D-ribose degradation in Vibrio nigripulchritudo

Class: Carbohydrate metabolism. Proteins placed by automatic annotation (unreviewed entries).

Sub-pathway: D-ribose 5-phosphate from beta-D-ribopyranose
Step 1 of 2: D-ribose pyranase (EC 5.4.99.62). Genes: rbsD (VIBNI_B0128, U4KB26)
  beta-D-ribopyranose = beta-D-ribofuranose [RHEA:25432]
Step 2 of 2: ribokinase (EC 2.7.1.15). Genes: rbsK (VIBNI_B1802, U4KEL0), rbsK (VIBNI_B0129, U4KG08)
  D-ribose + ATP = D-ribose 5-phosphate + ADP + H(+) [RHEA:13697]
